XMP biosynthesis via de novo pathway in Mycobacterium simulans

Class: Purine metabolism. Proteins placed by automatic annotation (unreviewed entries).

Sub-pathway: XMP from IMP
Step 1 of 1: IMP dehydrogenase (EC 1.1.1.205). Genes: guaB (MSIMFB_01096, A0A7Z7N999)
  IMP + NAD(+) + H2O = XMP + NADH + H(+) [RHEA:11708]
